Organism: Solemya pervernicosa gill symbiont. Proteins placed by automatic annotation (unreviewed entries).

Sub-pathway: precorrin-2 from uroporphyrinogen III
Step 1 of 1: uroporphyrinogen-III C-methyltransferase (EC 2.1.1.107); sirohydrochlorin ferrochelatase (EC 4.99.1.4); precorrin-2 dehydrogenase (EC 1.3.1.76). Genes: cysG (BOW53_06620, A0A1T2L6K4)
  uroporphyrinogen III + 2 S-adenosyl-L-methionine = precorrin-2 + 2 S-adenosyl-L-homocysteine + H(+) [RHEA:32459]
  siroheme + 2 H(+) = sirohydrochlorin + Fe(2+) [RHEA:24360]
  precorrin-2 + NAD(+) = sirohydrochlorin + NADH + 2 H(+) [RHEA:15613]

Pathway: siroheme biosynthesis (porphyrin-containing compound metabolism) in Solemya pervernicosa gill symbiont.
